# RNA processing > RNA surveillance > exosome complex > EXO9 core complex > component CSL4

Organism: Solanum tuberosum
Source: MapMan bin assignment (PLAZA 5.0)

Genes assigned to this bin (1):
- LOC107058202 (exosome complex component CSL4)

Identifier: 16.4.1.1.8
Parent bin: RNA processing > RNA surveillance > exosome complex > EXO9 core complex
